Organism: Rattus norvegicus (translated from human by orthology)

Regulation collected from pathway and interaction resources:
Phosphorylation at Ser128 by Akt1 [PhosphoSite]
Phosphorylation at Ser130 by Akt1 [PhosphoSite]
Phosphorylation at Ser140 by Akt1 [PhosphoSite]

Target: Srsf3
Identifier: Q0ZFS8